One subsystem of 753.27 (emmamglass/PATHGENN), a genome-scale metabolic model of Pasteurella canis: 4 reactions and 4 genes.
The model file names no subsystems; reactions are grouped by the subsystem or pathway that their identifiers have in BiGG, VMH, KEGG or MetaCyc, so a group may be only a fragment of its pathway.
Identifiers like bcad:DBX24_03570 are KEGG genes, often of other species, which seem to stand in for this genome's matching genes.

- 5-Hydroxyferuloyl-CoA + S-Adenosyl-L-methionine <-> Sinapoyl-CoA + S-Adenosyl-homocysteine + H+ in the cytosol. S-Adenosyl-L-Methionine:Caffeoyl-Coa 3-O-Methyltransferase (EC 2.1.1.104), encoded by bcad:DBX24_03570.
- 4-Coumarate + H+ -> 4-Vinylphenol + CO2 in the cytosol. phenylacrylic acid decarboxylase (EC 4.1.1.-), encoded by pmu:PM0700.
- Caffeate + H+ -> 3,4-Dihydroxystyrene + CO2 in the cytosol. rxn02415 (EC 4.1.1.-), encoded by pmu:PM0700.
- beta-D-Glucosyl-2-coumarinate + H2O <-> 2-Coumarinate + beta-D-Glucose in the cytosol. Beta-D-Glucosyl-2-Coumarinate Glucohydrolase (EC 3.2.1.21), encoded by noa:BKM31_32915 or now:GBF35_11770.

Genes: bcad:DBX24_03570, pmu:PM0700, noa:BKM31_32915, now:GBF35_11770

Subsystem: Phenylpropanoid biosynthesis